Organism: Lolium perenne
Source: MapMan bin assignment (PLAZA 5.0)

Catalytic component PP4c (1):
V3.Lp_chr5_0G10748

Regulatory component PP4R2L (1):
V3.Lp_chr7_0.1G3066

Regulatory component PP4R3 (2):
V3.Lp_chr3_0G11474, V3.Lp_chr1_0G4226

MapMan bin: Protein modification > phosphorylation > protein serine/threonine phosphatase superfamily > PPP Fe-Zn-dependent phosphatase families > PP4-class phosphatase complex
Identifier: 18.4.25.1.3
Parent bin: Protein modification > phosphorylation > protein serine/threonine phosphatase superfamily > PPP Fe-Zn-dependent phosphatase families
Child terms with annotated genes: Protein modification > phosphorylation > protein serine/threonine phosphatase superfamily > PPP Fe-Zn-dependent phosphatase families > PP4-class phosphatase complex > catalytic component PP4c (1); Protein modification > phosphorylation > protein serine/threonine phosphatase superfamily > PPP Fe-Zn-dependent phosphatase families > PP4-class phosphatase complex > regulatory component PP4R2L (1); Protein modification > phosphorylation > protein serine/threonine phosphatase superfamily > PPP Fe-Zn-dependent phosphatase families > PP4-class phosphatase complex > regulatory component PP4R3 (2)
